Organism: Rattus norvegicus (translated from human by orthology)

Regulation collected from pathway and interaction resources:
Egfr acts on [this gene product] [HPRD, NetPath, PhosphoPoint; PMID 15282306, 19531499]
Signalling regulators without a cited paper, each inhibits [this gene product]: A6HJ62, Jun, Ppara, Rela, Sp1, Stat5b [Wang]
Signalling regulators without a cited paper, each activates [this gene product]: Ctnnb1, Lef1, Nr0b2, Nr1h3, Nr2f1, Rxra [Wang]; Nfkb1 [SPIKE]
Cebpb (CCAAT/enhancer-binding protein beta) regulates transcription of [this gene product] [HTRIdb, KEGG, DoRothEA confidence D; PMID 18367585]
Fos (Protein c-Fos) regulates transcription of [this gene product] [HTRIdb, KEGG, DoRothEA confidence D; PMID 9620167]
Binding partners, no direction known: A0A0G2K4S5 [HINT, SPIKE; PMID 17353931, 22722860, 17145710]; A0A8I5ZSP3 [SPIKE; PMID 20936779]; A0A8J8XB15 [HINT, SPIKE; PMID 17353931, 22722860, 17145710]; A0A8J8YPS9 [HINT, SPIKE; PMID 17353931, 22722860, 17145710]; A6JXQ0 [KEGG]; A6KRD4 [KEGG]; E9PTZ9 [HINT, SPIKE; PMID 17353931, 22722860, 17145710]; Ephb2 [KEGG]; F1LQF2 [HINT, SPIKE; PMID 17353931, 22722860, 17145710]; Mapk1 [KEGG]; Mapk7 [KEGG]; Nfatc1 [KEGG]; Nfkb1 [KEGG]; RT1-A2 [HINT, SPIKE; PMID 17353931, 22722860, 17145710]; RT1-CE11 [HINT, SPIKE; PMID 17353931, 22722860, 17145710]

Target: Mt-co2
Identifier: P00406
Protein name: Cytochrome c oxidase subunit 2